A KEGG organism pathway
Organism: Paenibacillus vortex (Prokaryotes > Bacteria > Bacilli > Paenibacillus)
Genes are placed on KEGG's reference pathway by orthology. The organism may not use every step.

Reaction sequence 1:
1. GTP => 2,5-Diamino-6-(5-phospho-D-ribosylamino)pyrimidin-4(3H)-one. GTP + 4 H2O <=> Formate + 2,5-Diamino-6-(5-phospho-D-ribosylamino)pyrimidin-4(3H)-one + 2 Orthophosphate (R00425, EC 3.5.4.25). Catalysed by 3,4-dihydroxy 2-butanone 4-phosphate synthase / GTP cyclohydrolase II: PVOR_13279.
2. 2,5-Diamino-6-(5-phospho-D-ribosylamino)pyrimidin-4(3H)-one => 5-Amino-6-(5'-phosphoribosylamino)uracil. 2,5-Diamino-6-(5-phospho-D-ribosylamino)pyrimidin-4(3H)-one + H2O <=> 5-Amino-6-(5'-phosphoribosylamino)uracil + Ammonia (R03459, EC 3.5.4.26). Catalysed by diaminohydroxyphosphoribosylaminopyrimidine deaminase / 5-amino-6-(5-phosphoribosylamino)uracil reductase: PVOR_13269.
3. 5-Amino-6-(5'-phosphoribosylamino)uracil => 5-Amino-6-(5'-phospho-D-ribitylamino)uracil. 5-Amino-6-(5'-phospho-D-ribitylamino)uracil + NADP+ <=> 5-Amino-6-(5'-phosphoribosylamino)uracil + NADPH + H+ (R03458, EC 1.1.1.193). Catalysed by diaminohydroxyphosphoribosylaminopyrimidine deaminase / 5-amino-6-(5-phosphoribosylamino)uracil reductase: PVOR_13269.
4. 5-Amino-6-(5'-phospho-D-ribitylamino)uracil => 5-Amino-6-(1-D-ribitylamino)uracil. 5-Amino-6-(5'-phospho-D-ribitylamino)uracil + H2O <=> 5-Amino-6-(1-D-ribitylamino)uracil + Orthophosphate (R07280, EC 3.1.3.104). Catalysed by 5-amino-6-(5-phospho-D-ribitylamino)uracil phosphatase: PVOR_23854.
5. New starting compound: D-Ribulose 5-phosphate => L-3,4-Dihydroxybutan-2-one 4-phosphate. D-Ribulose 5-phosphate <=> L-3,4-Dihydroxybutan-2-one 4-phosphate + Formate (R07281, EC 4.1.99.12). Catalysed by 3,4-dihydroxy 2-butanone 4-phosphate synthase / GTP cyclohydrolase II: PVOR_13279.
6. 5-Amino-6-(1-D-ribitylamino)uracil + L-3,4-Dihydroxybutan-2-one 4-phosphate => 6,7-Dimethyl-8-(D-ribityl)lumazine. 5-Amino-6-(1-D-ribitylamino)uracil + L-3,4-Dihydroxybutan-2-one 4-phosphate <=> 6,7-Dimethyl-8-(D-ribityl)lumazine + 2 H2O + Orthophosphate (R04457, EC 2.5.1.78). Catalysed by 6,7-dimethyl-8-ribityllumazine synthase: PVOR_13284.
7. 6,7-Dimethyl-8-(D-ribityl)lumazine => Riboflavin. 2 6,7-Dimethyl-8-(D-ribityl)lumazine <=> Riboflavin + 5-Amino-6-(1-D-ribitylamino)uracil (R00066, EC 2.5.1.9). Catalysed by riboflavin synthase: PVOR_13274.
8. Riboflavin => FMN. ATP + Riboflavin <=> ADP + FMN (R00549, EC 2.7.1.26). Catalysed by riboflavin kinase / FMN adenylyltransferase: PVOR_22479.
9. FMN => FAD. ATP + FMN <=> Diphosphate + FAD (R00161, EC 2.7.7.2). Catalysed by riboflavin kinase / FMN adenylyltransferase: PVOR_22479.

Further reactions:
- Dimethylallyl phosphate + Reduced FMN => Prenylated FMNH2. Dimethylallyl phosphate + Reduced FMN <=> Prenylated FMNH2 + Orthophosphate (R11225, EC 2.5.1.129). Catalysed by flavin prenyltransferase: PVOR_13524.
- FMN => Reduced FMN. Reduced FMN + NADP+ <=> FMN + NADPH + H+ (R05706, EC 1.5.1.38). Catalysed by FMN reductase: PVOR_05583, PVOR_24539; FMN reductase (NADPH): PVOR_05278.
- Dimethylallyl diphosphate => Dimethylallyl phosphate. Dimethylallyl diphosphate + H2O <=> Dimethylallyl phosphate + Orthophosphate (R12896, EC 3.6.1.-). Catalysed by ADP-ribose diphosphatase: PVOR_12075, PVOR_13184, PVOR_19529.
- Prenol => Dimethylallyl phosphate. Prenol + ATP <=> Dimethylallyl phosphate + ADP (R12897, EC 2.7.1.-). Catalysed by hydroxyethylthiazole kinase: PVOR_07730.

Name of this pathway: Riboflavin metabolism - Paenibacillus vortex
KEGG pathway pvo00740
Class: Metabolism > Metabolism of cofactors and vitamins

Modules complete in this genome:
- Riboflavin biosynthesis, plants and bacteria, GTP => riboflavin/FMN/FAD (M00125)
